Pavir.7NG148900 targets (part 5 of 14)
Panicum virgatum, PlantRegMap

Genes with the motif in their promoter, continued:
Pavir.6KG380400, Pavir.5NG209900, Pavir.9NG431700, Pavir.5NG363500, Pavir.7NG244400, Pavir.2NG092500, Pavir.7KG151000, Pavir.5NG142600, Pavir.1NG460600, Pavir.4KG221300, Pavir.2NG048400, Pavir.9NG228700, Pavir.8NG284200, Pavir.9NG363900, Pavir.7KG266900, Pavir.3KG019600, Pavir.4NG120100, Pavir.5NG122700, Pavir.2NG647200, Pavir.3KG382800, Pavir.7KG146700, Pavir.3NG302800, Pavir.5KG099900, Pavir.9NG014000, Pavir.J411600,
Pavir.1NG450800, Pavir.5KG228100, Pavir.8NG355500, Pavir.5NG282400, Pavir.5KG251000, Pavir.5NG442600, Pavir.9NG567300, Pavir.6KG128900, Pavir.1KG011500, Pavir.7NG340600, Pavir.1NG006200, Pavir.5KG469000, Pavir.5KG250300, Pavir.J463000, Pavir.8NG075900, Pavir.8NG034700, Pavir.5NG606600, Pavir.J199000, Pavir.3NG098100, Pavir.1NG302800, Pavir.6KG327800, Pavir.5NG037900, Pavir.1NG541800, Pavir.8NG172100, Pavir.1NG232600,
Pavir.7KG259200, Pavir.3KG256400, Pavir.4KG356400, Pavir.5NG218400, Pavir.7KG015600, Pavir.5KG366500, Pavir.3KG146300, Pavir.1KG042800, Pavir.8NG010000, Pavir.6KG192800, Pavir.5KG421900, Pavir.J671300, Pavir.6KG392000, Pavir.7NG239200, Pavir.8KG289800, Pavir.3KG032700, Pavir.4KG140000, Pavir.1NG033900, Pavir.9KG074200, Pavir.7NG130600, Pavir.J643700, Pavir.2KG093100, Pavir.2KG077200, Pavir.2NG223600, Pavir.7NG033800,
Pavir.7KG360600, Pavir.5KG409500, Pavir.7NG318900, Pavir.1NG350600, Pavir.8KG330200, Pavir.6NG188900, Pavir.4KG364200, Pavir.7NG283100, Pavir.7KG374900, Pavir.7NG337900, Pavir.9NG110300, Pavir.9KG156900, Pavir.5NG190100, Pavir.J019300, Pavir.9NG782900, Pavir.J035500, Pavir.7KG315000, Pavir.4KG119200, Pavir.5NG083600, Pavir.2NG639400, Pavir.1NG197800, Pavir.9KG126000, Pavir.1NG404400, Pavir.J141400, Pavir.4NG281700,
Pavir.1NG521100, Pavir.9NG155700, Pavir.3KG210700, Pavir.2NG265000, Pavir.2KG544300, Pavir.9KG216300, Pavir.4KG355400, Pavir.6NG135800, Pavir.9NG505300, Pavir.5NG555100, Pavir.5KG577700, Pavir.2NG597400, Pavir.6NG238300, Pavir.3KG576700, Pavir.7KG247300, Pavir.2NG552200, Pavir.J769900, Pavir.5KG264400, Pavir.4KG317800, Pavir.3KG025600, Pavir.1NG127600, Pavir.8KG124400, Pavir.5KG470500, Pavir.4KG230900, Pavir.9NG369400,
Pavir.9KG546900, Pavir.1NG508200, Pavir.5KG664400, Pavir.5KG354000, Pavir.7KG347900, Pavir.6NG120400, Pavir.8NG242800, Pavir.2NG307300, Pavir.3KG403100, Pavir.8NG237100, Pavir.9NG206300, Pavir.2KG389300, Pavir.8NG228600, Pavir.5NG104100, Pavir.J165800, Pavir.3KG325100, Pavir.9KG489900, Pavir.3KG167500, Pavir.3KG289800, Pavir.1KG334900, Pavir.9NG676300, Pavir.6KG078200, Pavir.1KG308500, Pavir.9KG082500, Pavir.2NG346700,
Pavir.4NG330900, Pavir.5KG571100, Pavir.1NG116300, Pavir.3NG247800, Pavir.1NG490400, Pavir.2NG436500, Pavir.1NG511100, Pavir.2KG325400, Pavir.1KG157300, Pavir.9KG047700, Pavir.2NG031700, Pavir.6KG110000, Pavir.5NG595700, Pavir.5NG324000, Pavir.1KG324400, Pavir.5NG524700, Pavir.7NG217800, Pavir.4KG364000, Pavir.8NG220400, Pavir.7KG110500, Pavir.7KG162000, Pavir.6KG255800, Pavir.9NG626900, Pavir.5NG044400, Pavir.6NG303200,
Pavir.2NG511300, Pavir.3NG129200, Pavir.4NG230400, Pavir.9NG758000, Pavir.5KG265500, Pavir.8KG065600, Pavir.9NG791200, Pavir.6NG016800, Pavir.9NG650900, Pavir.4KG375800, Pavir.1NG552000, Pavir.5KG544900, Pavir.J246300, Pavir.3KG253000, Pavir.7KG131200, Pavir.4NG028900, Pavir.5KG211700, Pavir.1KG223100, Pavir.1NG473400, Pavir.7NG419100, Pavir.J532900, Pavir.7KG188500, Pavir.3NG260400, Pavir.8NG049200, Pavir.8KG340900,
Pavir.3NG319500, Pavir.5KG741600, Pavir.4NG204000, Pavir.5NG510900, Pavir.6KG066900, Pavir.2KG387100, Pavir.9KG185600, Pavir.7KG072500, Pavir.J428500, Pavir.7NG369900, Pavir.5NG566400, Pavir.9NG678600, Pavir.3KG316300, Pavir.4KG254800, Pavir.9KG081900, Pavir.J441300, Pavir.9KG449700, Pavir.2NG636500, Pavir.1NG194000, Pavir.2NG374100, Pavir.3NG326000, Pavir.2KG124500, Pavir.5KG138600, Pavir.1NG386500, Pavir.1KG468600,
Pavir.1NG024800, Pavir.5KG718700, Pavir.7NG317700, Pavir.1KG012600, Pavir.3KG516700, Pavir.9NG194000, Pavir.9KG149200, Pavir.4KG070900, Pavir.5KG186300, Pavir.2KG462700, Pavir.1NG465100, Pavir.1KG123400, Pavir.9KG445800, Pavir.5NG317900, Pavir.5NG239300, Pavir.4NG284800, Pavir.5KG426700, Pavir.1KG373700, Pavir.3KG279100, Pavir.1NG457500, Pavir.2NG033000, Pavir.6KG391000, Pavir.2NG149100, Pavir.8NG149700, Pavir.8KG001900,
Pavir.2NG516300, Pavir.J173500, Pavir.9NG051100, Pavir.5KG322600, Pavir.8NG052800, Pavir.4KG044800, Pavir.1KG129700, Pavir.2KG451100, Pavir.4KG135900, Pavir.7KG040600, Pavir.8KG145300, Pavir.5KG613500, Pavir.2KG299100, Pavir.9NG321500, Pavir.1KG167300, Pavir.4NG131500, Pavir.3KG212700, Pavir.7NG314000, Pavir.5KG730800, Pavir.2KG189800, Pavir.5NG492000, Pavir.1KG236300, Pavir.2KG138000, Pavir.9NG543800, Pavir.8KG220100,
Pavir.2NG485500, Pavir.J151900, Pavir.8KG275400, Pavir.9KG082900, Pavir.4NG150500, Pavir.1NG382400, Pavir.3KG009300, Pavir.5NG567800, Pavir.6NG098600, Pavir.8KG299800, Pavir.6KG151300, Pavir.J101900, Pavir.9KG234300, Pavir.5KG005200, Pavir.4KG111000, Pavir.J230200, Pavir.1NG513300, Pavir.5KG046300, Pavir.8NG279700, Pavir.6KG125400, Pavir.1NG197300, Pavir.8KG013200, Pavir.2NG190000, Pavir.7NG443200, Pavir.5NG571500,
Pavir.6NG182500, Pavir.3KG330400, Pavir.2KG042800, Pavir.5KG182900, Pavir.J663800, Pavir.6NG161300, Pavir.6KG244400, Pavir.8NG195300, Pavir.6KG392400, Pavir.1KG069600, Pavir.2KG410200, Pavir.8NG034100, Pavir.5NG644900, Pavir.9KG173100, Pavir.2KG507100, Pavir.1NG131700, Pavir.3NG022700, Pavir.3KG319500, Pavir.2NG612700, Pavir.2NG537900, Pavir.8KG163100, Pavir.9NG381400, Pavir.1NG068400, Pavir.6KG138800, Pavir.3KG520700,
Pavir.2NG233700, Pavir.5KG459200, Pavir.8KG050100, Pavir.3KG568000, Pavir.J064400, Pavir.1KG124300, Pavir.9NG586300, Pavir.J730700, Pavir.J336000, Pavir.1NG173200, Pavir.2NG259700, Pavir.2KG515700, Pavir.5NG330100, Pavir.9NG799900, Pavir.5NG411100, Pavir.J521100, Pavir.2KG041000, Pavir.J437800, Pavir.9KG292700, Pavir.2NG107100, Pavir.3KG269300, Pavir.9KG008500, Pavir.3KG184900, Pavir.5NG259400, Pavir.4NG332000,
Pavir.9NG220800, Pavir.5KG507300, Pavir.5KG285500, Pavir.5KG689400, Pavir.5KG399500, Pavir.2KG119300, Pavir.2KG209500, Pavir.8KG092600, Pavir.7KG016200, Pavir.2KG363100, Pavir.9KG252100, Pavir.9NG128000, Pavir.1KG092600, Pavir.J455000, Pavir.7NG361300, Pavir.2KG437800, Pavir.1NG166700, Pavir.9KG447400, Pavir.3KG550300, Pavir.6KG403000, Pavir.3NG145900, Pavir.6KG223900, Pavir.7KG241900, Pavir.1KG485800, Pavir.5NG355900,
Pavir.3NG283500, Pavir.9NG059400, Pavir.J550300, Pavir.8NG331200, Pavir.7KG128000, Pavir.4KG199500, Pavir.3KG461300, Pavir.3NG198400, Pavir.5NG243600, Pavir.9NG254300, Pavir.4NG195200, Pavir.2KG366800, Pavir.1KG192000, Pavir.6NG107000, Pavir.4KG316400, Pavir.2KG282500, Pavir.7NG349300, Pavir.4KG072100, Pavir.9KG320700, Pavir.9NG215100, Pavir.J274100, Pavir.5KG335600, Pavir.3NG181000, Pavir.7KG237800, Pavir.4KG387400,
Pavir.1KG462600, Pavir.1NG129100, Pavir.1KG273400, Pavir.8NG120300, Pavir.9KG538800, Pavir.5KG355400, Pavir.1KG308600, Pavir.J164200, Pavir.1KG532900, Pavir.9NG820300, Pavir.7KG006800, Pavir.1NG465200, Pavir.1KG087600, Pavir.1KG510500, Pavir.6KG173500, Pavir.2KG234900, Pavir.6KG414100, Pavir.1KG334800, Pavir.4NG200200, Pavir.2NG221700, Pavir.3KG482400, Pavir.4KG347300, Pavir.1NG356400, Pavir.8NG102500, Pavir.2KG138300,
Pavir.5KG769000, Pavir.2NG613700, Pavir.7NG142000, Pavir.9NG229100, Pavir.3KG499000, Pavir.6NG018500, Pavir.5NG232400, Pavir.5NG501300, Pavir.J548900, Pavir.2NG540400, Pavir.5NG420000, Pavir.2KG133500, Pavir.2KG198900, Pavir.9NG180200, Pavir.1KG321300, Pavir.8KG064100, Pavir.6KG018400, Pavir.9NG308700, Pavir.9KG276600, Pavir.6KG304800, Pavir.4NG019600, Pavir.7KG303300, Pavir.5KG560500, Pavir.3KG148100, Pavir.1NG453700,
Pavir.9KG170300, Pavir.5KG015900, Pavir.7NG140100, Pavir.7NG160600, Pavir.2NG419900, Pavir.5KG777300, Pavir.7KG171800, Pavir.5NG486700, Pavir.4KG210300, Pavir.1KG352900, Pavir.7NG308500, Pavir.9KG452000, Pavir.2KG562300, Pavir.7KG119300, Pavir.J311200, Pavir.4KG248100, Pavir.2NG155900, Pavir.7NG219500, Pavir.3KG333200, Pavir.8KG097500, Pavir.4NG312300, Pavir.8NG206000, Pavir.9NG412900, Pavir.2NG008000, Pavir.1NG041100,
Pavir.4KG331500, Pavir.4NG185300, Pavir.6KG321100, Pavir.2KG514100, Pavir.9NG090700, Pavir.3KG222700, Pavir.5KG114100, Pavir.3KG265800, Pavir.3NG226600, Pavir.2NG383100, Pavir.3NG237800, Pavir.7KG122500, Pavir.7KG324400, Pavir.8KG369300, Pavir.3NG124500, Pavir.2KG064800, Pavir.1NG271800, Pavir.2NG277100, Pavir.2KG574600, Pavir.5KG306100, Pavir.J304600, Pavir.6KG157700, Pavir.1NG311600, Pavir.5KG596600, Pavir.9KG410100,
Pavir.1KG131300, Pavir.3KG225100, Pavir.2NG094900, Pavir.9NG049800, Pavir.9NG041700, Pavir.9KG367600, Pavir.7KG242700, Pavir.3KG230900, Pavir.9KG558800, Pavir.2NG507600, Pavir.J152100, Pavir.1NG260900, Pavir.9NG324600, Pavir.6KG034600, Pavir.5NG434300, Pavir.2KG281000, Pavir.8KG339600, Pavir.8KG311100, Pavir.7KG432900, Pavir.8NG077500, Pavir.2NG526600, Pavir.5NG479100, Pavir.2KG438400, Pavir.7NG398900, Pavir.9NG476900,
Pavir.6KG252800, Pavir.7KG364700, Pavir.1KG181700, Pavir.7KG007500, Pavir.4NG006100, Pavir.5NG014500, Pavir.J661500, Pavir.5NG648200, Pavir.5KG459700, Pavir.5NG008100, Pavir.9NG032900, Pavir.J000600, Pavir.5NG480100, Pavir.1KG255600, Pavir.9KG362700, Pavir.5NG314700, Pavir.9NG140700, Pavir.9NG619300, Pavir.9NG689200, Pavir.J756600, Pavir.3KG377100, Pavir.5NG605800, Pavir.2KG361700, Pavir.5NG148200, Pavir.3KG016900,
Pavir.7KG299900, Pavir.9NG365500, Pavir.7KG276600, Pavir.2NG217700, Pavir.8KG302300, Pavir.8NG068000, Pavir.2NG436400, Pavir.J016400, Pavir.2KG044300, Pavir.3KG011100, Pavir.2KG517000, Pavir.9NG573600, Pavir.2KG362400, Pavir.6KG293500, Pavir.2NG237500, Pavir.7KG112200, Pavir.5NG127800, Pavir.5KG635600, Pavir.7KG027900, Pavir.6NG107100, Pavir.9KG050600, Pavir.7KG218200, Pavir.J668800, Pavir.J549000, Pavir.6KG392100,
Pavir.5KG642500, Pavir.2NG430100, Pavir.1KG140000, Pavir.6NG087700, Pavir.6NG097200, Pavir.8NG194500, Pavir.J227100, Pavir.9KG544100, Pavir.5NG284800, Pavir.J402000, Pavir.2KG035900, Pavir.1NG258600, Pavir.9KG528200, Pavir.3KG179300, Pavir.3KG214800, Pavir.6KG028500, Pavir.4KG225500, Pavir.3KG516100, Pavir.5NG395400, Pavir.7NG448300, Pavir.3NG252500, Pavir.1KG012800, Pavir.6NG203200, Pavir.2KG067700, Pavir.5KG023300,
Pavir.5NG148500, Pavir.5NG171300, Pavir.1KG306500, Pavir.6NG205600, Pavir.5KG564700, Pavir.9NG074700, Pavir.4NG156700, Pavir.7KG191600, Pavir.6NG297600, Pavir.4NG036800, Pavir.9KG429400, Pavir.2KG006300, Pavir.7KG321300, Pavir.9KG407000, Pavir.1NG017600, Pavir.J677600, Pavir.2KG085000, Pavir.9KG412200, Pavir.1NG173000, Pavir.J367500, Pavir.2KG559600, Pavir.9NG488100, Pavir.4KG092100, Pavir.3KG480700, Pavir.1NG031300,
Pavir.2KG178800, Pavir.9KG139500, Pavir.2NG430200, Pavir.2KG309500, Pavir.6NG300900, Pavir.4NG221800, Pavir.9KG413100, Pavir.9NG698800, Pavir.5KG405500, Pavir.8KG155400, Pavir.9KG611000, Pavir.5NG176300, Pavir.8KG025800, Pavir.2NG262000, Pavir.4KG010400, Pavir.5NG477400, Pavir.3KG079700, Pavir.6KG005900, Pavir.9NG265600, Pavir.6KG326800, Pavir.5NG007800, Pavir.2KG109800, Pavir.1NG139600, Pavir.5NG520800, Pavir.2KG037500,
Pavir.4NG211700, Pavir.2KG073000, Pavir.9KG209500, Pavir.9NG716500, Pavir.3NG126800, Pavir.8NG221300, Pavir.4KG376200, Pavir.7KG113400, Pavir.2NG523000, Pavir.5NG533000, Pavir.6NG314700, Pavir.3KG112200, Pavir.1KG404400, Pavir.4KG204300, Pavir.5NG394700, Pavir.J731100, Pavir.7KG129800, Pavir.9NG539300, Pavir.3KG289300, Pavir.9KG369700, Pavir.J628400, Pavir.5KG412300, Pavir.7NG184900, Pavir.1NG474100, Pavir.2NG175000,
Pavir.9KG115100, Pavir.2NG006400, Pavir.7KG036200, Pavir.1NG335000, Pavir.9NG840600, Pavir.J427000, Pavir.J166500, Pavir.6KG095800, Pavir.7KG430100, Pavir.1NG446300, Pavir.7NG332000, Pavir.4NG212300, Pavir.2NG128900, Pavir.4KG043100, Pavir.3KG319700, Pavir.4NG157300, Pavir.4NG017000, Pavir.1KG429800, Pavir.5NG515400, Pavir.J306000, Pavir.5KG505200, Pavir.5NG645800, Pavir.6KG128800, Pavir.7NG064500, Pavir.6KG379200,
Pavir.8NG022000, Pavir.2KG006900, Pavir.2NG592700, Pavir.7NG243100, Pavir.1KG524900, Pavir.6NG183800, Pavir.J759400, Pavir.8NG043500, Pavir.9KG171100, Pavir.9KG359000, Pavir.3KG417900, Pavir.2NG268600, Pavir.7NG145100, Pavir.5KG374800, Pavir.4NG335100, Pavir.4KG107400, Pavir.9NG521100, Pavir.9NG225900, Pavir.1NG109800, Pavir.9KG621600, Pavir.6KG362400, Pavir.7KG376000, Pavir.5KG423200, Pavir.7NG184300, Pavir.7NG243700,
Pavir.5NG423700, Pavir.1KG257100, Pavir.J314000, Pavir.4NG164700, Pavir.1KG423100, Pavir.4NG292400, Pavir.8KG227700, Pavir.1KG132600, Pavir.3KG530700, Pavir.3KG192800, Pavir.5NG283100, Pavir.1KG205200, Pavir.6KG394800, Pavir.1NG542500, Pavir.J370400, Pavir.7NG447900, Pavir.9NG518400, Pavir.6KG325000, Pavir.9KG376500, Pavir.J190200, Pavir.7NG194900, Pavir.5KG723200, Pavir.2KG497400, Pavir.9KG169800, Pavir.1KG084600,
Pavir.6NG213300, Pavir.4KG277200, Pavir.2KG266100, Pavir.4KG317400, Pavir.1NG146800, Pavir.9NG492800, Pavir.5NG403000, Pavir.1KG316700, Pavir.9KG296400, Pavir.9KG262300, Pavir.2KG114300, Pavir.2KG582900, Pavir.9NG476400, Pavir.9NG664400, Pavir.6KG337800, Pavir.5NG114700, Pavir.J042100, Pavir.6NG222100, Pavir.4NG212400, Pavir.3KG369900, Pavir.7NG040200, Pavir.5KG562400, Pavir.1NG304200, Pavir.3NG078000, Pavir.4KG239600,
Pavir.1NG474700, Pavir.3NG077400, Pavir.2NG428000, Pavir.7KG227800, Pavir.4KG220100, Pavir.9NG229600, Pavir.5NG596400, Pavir.6KG059300, Pavir.3KG289000, Pavir.5KG536900, Pavir.4NG023300, Pavir.6KG258700, Pavir.4KG123100, Pavir.3KG282200, Pavir.2KG352400, Pavir.9KG069200, Pavir.5KG276300, Pavir.4KG228700, Pavir.7NG205300, Pavir.7KG127000, Pavir.9NG748700, Pavir.2KG091700, Pavir.5KG658600, Pavir.3NG181300, Pavir.2NG093400,
Pavir.1NG088600, Pavir.1KG378300, Pavir.J737400, Pavir.5KG056400, Pavir.2KG310500, Pavir.5NG464900, Pavir.5KG659000, Pavir.1NG542000, Pavir.1NG187700, Pavir.8NG080800, Pavir.3KG444100, Pavir.1NG442900, Pavir.8KG181800, Pavir.5NG517300, Pavir.1KG152100, Pavir.2KG046500, Pavir.2KG559200, Pavir.8KG082600, Pavir.9KG165200, Pavir.5NG013200, Pavir.J103800, Pavir.9KG560800, Pavir.7KG273000, Pavir.J729900, Pavir.4KG338300,
Pavir.1NG023500, Pavir.3NG144100, Pavir.5KG338700, Pavir.9NG295300, Pavir.9NG020800, Pavir.9NG717700, Pavir.3KG100600, Pavir.5KG696600, Pavir.6KG031800, Pavir.3NG326600, Pavir.3KG537500, Pavir.5NG348000, Pavir.8NG091000, Pavir.5NG112300, Pavir.2NG267600, Pavir.6KG306100, Pavir.1KG350200, Pavir.2NG296200, Pavir.9KG485500, Pavir.2NG611800, Pavir.1NG556700, Pavir.2NG492400, Pavir.9NG156600, Pavir.1KG178300, Pavir.1NG558100,
Pavir.3KG488700, Pavir.7NG134200, Pavir.9KG408600, Pavir.9KG349700, Pavir.9NG799200, Pavir.J278200, Pavir.2NG367000, Pavir.8NG213600, Pavir.4KG077600, Pavir.2NG194300, Pavir.1KG248000, Pavir.6KG323500, Pavir.9KG112400, Pavir.3KG110100, Pavir.2NG309500, Pavir.3KG514600, Pavir.8NG327400, Pavir.8KG390500, Pavir.6KG355500, Pavir.9KG140800, Pavir.9KG523800, Pavir.3NG306200, Pavir.J276400, Pavir.5NG022300, Pavir.8KG205500,
Pavir.6NG063300, Pavir.9KG201800, Pavir.2NG210500, Pavir.1NG383100, Pavir.9KG158200, Pavir.2NG126100, Pavir.3KG301700, Pavir.7KG239900, Pavir.9NG172000, Pavir.7KG275100, Pavir.3NG242000, Pavir.2NG066800, Pavir.9NG323900, Pavir.J338000, Pavir.8NG237000, Pavir.6NG333800, Pavir.6KG339100, Pavir.4KG057800, Pavir.7KG405600, Pavir.5KG331000, Pavir.3KG486500, Pavir.J079600, Pavir.2KG012300, Pavir.5KG029400, Pavir.9KG525500,
Pavir.7KG366400, Pavir.4KG177300, Pavir.9NG680400, Pavir.3NG287500, Pavir.5KG705200, Pavir.7NG363300, Pavir.8KG293500, Pavir.4NG046700, Pavir.9NG350000, Pavir.5KG205700, Pavir.4NG275900, Pavir.2NG275000, Pavir.2NG322000, Pavir.1KG156000, Pavir.9KG226200, Pavir.5NG528100, Pavir.3KG059800, Pavir.8NG160600, Pavir.5NG136800, Pavir.4KG385000, Pavir.9NG576900, Pavir.1KG010000, Pavir.8NG164000, Pavir.7NG442300, Pavir.9KG059900,
Pavir.2NG627800, Pavir.1KG192700, Pavir.7KG231600, Pavir.J365500, Pavir.5KG163600, Pavir.9NG214900, Pavir.J358800, Pavir.6NG072600, Pavir.3KG369800, Pavir.4KG332100, Pavir.J280000, Pavir.J639000, Pavir.J244600, Pavir.3KG163900, Pavir.6KG228100, Pavir.8NG165600, Pavir.8KG030300, Pavir.7KG428000, Pavir.1NG383500, Pavir.9NG548200, Pavir.1KG122300, Pavir.5NG154300, Pavir.2NG530200, Pavir.3KG338200, Pavir.5KG159600,
Pavir.5KG662700, Pavir.6KG007800, Pavir.1NG386400, Pavir.9NG613700, Pavir.2KG023400, Pavir.J588900, Pavir.2NG051500, Pavir.1NG042800, Pavir.8KG054500, Pavir.1NG175700, Pavir.5NG016800, Pavir.9NG086800, Pavir.2NG426100, Pavir.2NG061300, Pavir.6KG322700, Pavir.9NG637300, Pavir.3KG454700, Pavir.6KG324400, Pavir.1KG259400, Pavir.9KG242700, Pavir.4KG199100, Pavir.5KG358400, Pavir.J048300, Pavir.3KG199000, Pavir.3KG128600,
Pavir.5KG276900, Pavir.9KG452200, Pavir.J435400, Pavir.3KG301500, Pavir.4KG184800, Pavir.9KG246600, Pavir.9KG121000, Pavir.J291600, Pavir.2NG315800, Pavir.1NG549500, Pavir.2NG306500, Pavir.4KG042500, Pavir.9NG173600, Pavir.4KG181500, Pavir.5NG304000, Pavir.3KG138000, Pavir.9KG435600, Pavir.9NG773000, Pavir.4KG234200, Pavir.5NG297200, Pavir.5NG528400, Pavir.5NG279000, Pavir.4KG070200, Pavir.2KG471800, Pavir.1KG176100,
Pavir.7KG045000, Pavir.9KG177500, Pavir.4NG262500, Pavir.2NG473800, Pavir.1NG082600, Pavir.5KG586300, Pavir.J626700, Pavir.1KG025400, Pavir.5NG415100, Pavir.4NG317800, Pavir.9NG075100, Pavir.9KG334100, Pavir.3NG222900, Pavir.3KG182700, Pavir.2NG638800, Pavir.7KG013100, Pavir.1KG424000, Pavir.9NG065800, Pavir.9NG552100, Pavir.J622900, Pavir.3NG241000, Pavir.9NG228800, Pavir.9KG245100, Pavir.9NG283200, Pavir.3NG292300,
Pavir.2KG348100, Pavir.J432800, Pavir.7NG024400, Pavir.6KG320300, Pavir.4KG311000, Pavir.9KG416300, Pavir.2KG294700, Pavir.5NG519000, Pavir.8KG268900, Pavir.6KG397900, Pavir.3KG036800, Pavir.6NG303400, Pavir.1KG472000, Pavir.8KG282200, Pavir.8NG300500, Pavir.9NG417300, Pavir.J188700, Pavir.2NG602000, Pavir.7KG384100, Pavir.4KG197000, Pavir.5NG176900, Pavir.4NG293700, Pavir.3KG240300, Pavir.3KG080200, Pavir.2KG352200,
Pavir.9NG786900, Pavir.3KG034700, Pavir.2NG105400, Pavir.7KG083500, Pavir.1NG555000, Pavir.7NG320700, Pavir.2NG442000, Pavir.6KG202300, Pavir.9KG532200, Pavir.5KG105600, Pavir.6NG154800, Pavir.8KG336100, Pavir.8NG348900, Pavir.J025000, Pavir.2KG179800, Pavir.5KG088500, Pavir.3KG092600, Pavir.3NG091300, Pavir.9KG288800, Pavir.J720300, Pavir.9KG585400, Pavir.7NG040700, Pavir.3KG183200, Pavir.7NG325700, Pavir.6KG042100,
Pavir.5NG612500, Pavir.1KG312300, Pavir.5NG371300, Pavir.6NG210800, Pavir.3KG323900, Pavir.2KG196000, Pavir.2KG472200, Pavir.4NG270400, Pavir.2NG355700, Pavir.4NG092900, Pavir.3KG283700, Pavir.8KG327100, Pavir.5KG123400, Pavir.7KG034600, Pavir.1KG482700, Pavir.7KG334000, Pavir.8KG383600, Pavir.1KG247000, Pavir.4KG405900, Pavir.2KG315500, Pavir.5NG366500, Pavir.1NG351100, Pavir.2NG429700, Pavir.J247900, Pavir.2KG544000,
Pavir.7NG393300, Pavir.9KG130200, Pavir.7NG424600, Pavir.2KG118600, Pavir.7NG089000, Pavir.8KG395700, Pavir.5KG311400, Pavir.6NG288100, Pavir.9NG392200, Pavir.J055700, Pavir.9NG151500, Pavir.8KG230000, Pavir.2KG581000, Pavir.5NG112600, Pavir.5NG582600, Pavir.5NG282300, Pavir.J193500, Pavir.9NG713400, Pavir.5NG155700, Pavir.9NG305200, Pavir.7NG129300, Pavir.1KG140300, Pavir.5KG577800, Pavir.8KG391700, Pavir.7KG254200,
Pavir.2NG640400, Pavir.4KG007600, Pavir.1KG093600, Pavir.8KG087500, Pavir.2NG356300, Pavir.5KG139600, Pavir.7NG207700, Pavir.9KG611800, Pavir.2KG163500, Pavir.2NG550700, Pavir.9NG144000, Pavir.8NG054800, Pavir.9KG473300, Pavir.5KG132200, Pavir.2KG555600, Pavir.5KG650100, Pavir.7NG325500, Pavir.1KG237100, Pavir.2KG458100, Pavir.5NG421000, Pavir.2KG140700, Pavir.5KG271500, Pavir.5KG341100, Pavir.4NG230600, Pavir.1KG555300,
Pavir.2NG393400, Pavir.J673100, Pavir.6KG372900, Pavir.2NG542300, Pavir.6NG337600, Pavir.J627200, Pavir.3KG228000, Pavir.4NG092800, Pavir.7KG388900, Pavir.6KG029900, Pavir.2KG450700, Pavir.5KG027000, Pavir.4NG110500, Pavir.1NG267900, Pavir.7NG382100, Pavir.2NG131100, Pavir.J287400, Pavir.2KG560600, Pavir.9NG759800, Pavir.2KG028000, Pavir.5KG585800, Pavir.8NG310100, Pavir.2NG092700, Pavir.9NG246800, Pavir.J378000,
Pavir.8KG323300, Pavir.9KG549600, Pavir.1KG300100, Pavir.9NG120100, Pavir.2KG026000, Pavir.4NG131600, Pavir.1NG422600, Pavir.1KG474200, Pavir.7NG088900, Pavir.9NG706500, Pavir.9NG556600, Pavir.8NG087500, Pavir.5NG439700, Pavir.6NG219900, Pavir.3KG152100, Pavir.9NG619800, Pavir.2NG054300, Pavir.2NG020900, Pavir.J094700, Pavir.1KG316100, Pavir.6NG234200, Pavir.1NG402000, Pavir.7NG295100, Pavir.J709100, Pavir.2NG504000,
Pavir.5NG285000, Pavir.J098400, Pavir.6KG248700, Pavir.2KG175700, Pavir.9NG819400, Pavir.3KG276500, Pavir.4KG224000, Pavir.J566000, Pavir.5KG015000, Pavir.5KG537300, Pavir.9NG277500, Pavir.9KG493500, Pavir.5NG637900, Pavir.5KG334100, Pavir.8KG221100, Pavir.2KG089300, Pavir.6KG405700, Pavir.3NG290600, Pavir.5NG048700, Pavir.J067700, Pavir.8KG322600, Pavir.6KG250500, Pavir.5KG600200, Pavir.8NG264000, Pavir.8NG222800,
Pavir.5KG210600, Pavir.8NG279800, Pavir.9KG638600, Pavir.6NG237500, Pavir.4NG161300, Pavir.1KG273200, Pavir.3KG104000, Pavir.1NG304300, Pavir.9NG078800, Pavir.9NG750600, Pavir.8KG128900, Pavir.2KG205700, Pavir.4KG241100, Pavir.5NG544600, Pavir.9KG615600, Pavir.5KG218900, Pavir.1KG128600, Pavir.6NG311700, Pavir.2KG393700, Pavir.J417400, Pavir.9NG679600, Pavir.9KG256600, Pavir.4KG294700, Pavir.J221500, Pavir.5KG689200,
Pavir.9KG075800, Pavir.9KG502800, Pavir.7KG194100, Pavir.8KG034100, Pavir.5KG674000, Pavir.2NG578700, Pavir.6KG362100, Pavir.2KG298100, Pavir.5KG594900, Pavir.9KG198900, Pavir.9KG565100, Pavir.1KG182200, Pavir.7NG377100, Pavir.5KG448500, Pavir.2KG566000, Pavir.5NG031600, Pavir.9NG667400, Pavir.3NG228100, Pavir.1NG239100, Pavir.2NG517600, Pavir.5KG068000, Pavir.4KG020800, Pavir.5NG562100, Pavir.5NG096000, Pavir.4NG321800,
Pavir.9NG814900, Pavir.5KG570600, Pavir.9KG123000, Pavir.6KG070800, Pavir.8KG209400, Pavir.1KG300600, Pavir.8KG384400, Pavir.9NG700600, Pavir.J276200, Pavir.2KG588400, Pavir.5KG069600, Pavir.5NG116700, Pavir.9NG199900, Pavir.3KG201600, Pavir.9NG021800, Pavir.1NG404600, Pavir.1NG320400, Pavir.5KG670500, Pavir.7NG372000, Pavir.2KG109500, Pavir.1NG065300, Pavir.1KG403700, Pavir.9NG028000, Pavir.8KG250400, Pavir.3NG077000,
Pavir.1NG469000, Pavir.9KG131800, Pavir.J097000, Pavir.2KG180200, Pavir.9KG016700, Pavir.3KG543600, Pavir.1NG132100, Pavir.1NG538400, Pavir.4NG000100, Pavir.5NG172500, Pavir.6KG141800, Pavir.6NG013200, Pavir.9KG239200, Pavir.1KG110600, Pavir.1KG055100, Pavir.J305100, Pavir.1KG523800, Pavir.7NG381800, Pavir.J657000, Pavir.3KG385100, Pavir.1KG104300, Pavir.4KG098500, Pavir.1KG342800, Pavir.6KG088500, Pavir.3KG376400,
Pavir.1NG489300, Pavir.3KG481000, Pavir.5NG586800, Pavir.J349200, Pavir.2NG637300, Pavir.4KG040900, Pavir.8NG335600, Pavir.7NG326000, Pavir.4KG270600, Pavir.5KG718600, Pavir.7KG265000, Pavir.9NG528600, Pavir.3NG261800, Pavir.J382400, Pavir.8KG121500, Pavir.1NG387000, Pavir.3KG404600, Pavir.5KG583700, Pavir.2NG386600, Pavir.9NG112200, Pavir.5KG455500, Pavir.7KG313100, Pavir.5KG004800, Pavir.5KG468000, Pavir.3NG305900,
Pavir.1KG536100, Pavir.9KG119300, Pavir.1KG408200, Pavir.8NG245900, Pavir.3KG152300, Pavir.2NG414600, Pavir.6NG233200, Pavir.9NG212800, Pavir.2NG451200, Pavir.9KG348000, Pavir.5NG616300, Pavir.2KG059600, Pavir.5KG119800, Pavir.9KG117200, Pavir.7KG348700, Pavir.2KG448300, Pavir.2KG508900, Pavir.8NG189600, Pavir.7NG359100, Pavir.5NG620000, Pavir.5KG584400, Pavir.7NG379600, Pavir.5NG386200, Pavir.1KG155300, Pavir.1KG016900,
Pavir.2KG250700, Pavir.4NG305000, Pavir.2NG161300, Pavir.4KG228500, Pavir.2KG336500, Pavir.4KG253200, Pavir.6KG061900, Pavir.5NG257900, Pavir.6KG136000, Pavir.6NG051600, Pavir.4KG125300, Pavir.8NG109500, Pavir.9NG091400, Pavir.8KG057300, Pavir.5KG463000, Pavir.2KG024200, Pavir.9KG641500, Pavir.1KG103600, Pavir.3KG486600, Pavir.7NG435500, Pavir.J581000, Pavir.J679700, Pavir.2KG140400, Pavir.7KG202100, Pavir.2NG623300,
Pavir.6KG370000, Pavir.4KG336000, Pavir.4NG328600, Pavir.5KG620900, Pavir.9NG190800, Pavir.3KG490200, Pavir.3KG367900, Pavir.6NG213100, Pavir.9NG290900, Pavir.5NG282600, Pavir.8NG136800, Pavir.J736500, Pavir.9NG399100, Pavir.1NG293000, Pavir.9NG738900, Pavir.7NG183000, Pavir.3KG362500, Pavir.9NG707300, Pavir.9NG153700, Pavir.2NG027200, Pavir.9KG455500, Pavir.J495800, Pavir.J773200, Pavir.6NG329300, Pavir.1KG540600,
Pavir.4KG278600, Pavir.5KG613600, Pavir.5NG295700, Pavir.1NG269100, Pavir.J496900, Pavir.3NG173000, Pavir.5NG044100, Pavir.J028100, Pavir.9KG025200, Pavir.2NG020600, Pavir.4NG331300, Pavir.3KG572900, Pavir.4KG284600, Pavir.9KG406900, Pavir.9NG509600, Pavir.6KG046000, Pavir.6KG334600, Pavir.8KG326100, Pavir.3KG490700, Pavir.9NG697000, Pavir.J027500, Pavir.2NG324300, Pavir.J551800, Pavir.7NG336300, Pavir.2NG242500,
Pavir.4KG383200, Pavir.5NG612700, Pavir.1NG439600, Pavir.2NG182600, Pavir.1NG238300, Pavir.1NG354600, Pavir.8NG223700, Pavir.5NG171600, Pavir.1NG278200, Pavir.2KG124000, Pavir.1NG435800, Pavir.1KG517000, Pavir.5NG412000, Pavir.3KG436900, Pavir.9NG545600, Pavir.9KG430500, Pavir.2NG329600, Pavir.4KG022600, Pavir.8KG362600, Pavir.9NG532800, Pavir.2NG185200, Pavir.9KG273900, Pavir.2NG652100, Pavir.9NG111900, Pavir.2NG528400,
Pavir.9NG220400, Pavir.7NG363000, Pavir.1NG475000, Pavir.7KG325800, Pavir.J453300, Pavir.5NG093100, Pavir.5NG432100, Pavir.2NG554200, Pavir.2KG362900, Pavir.5NG317500, Pavir.7KG205500, Pavir.7KG329500, Pavir.9NG616800, Pavir.J274500, Pavir.8NG355100, Pavir.7KG154000, Pavir.9NG249500, Pavir.8NG270400, Pavir.6KG024700, Pavir.7KG012600, Pavir.4NG166900, Pavir.2KG078700, Pavir.4NG132100, Pavir.J225000, Pavir.3NG187900,
Pavir.J587400, Pavir.6NG267200, Pavir.9KG121800, Pavir.8KG390200, Pavir.9NG105700, Pavir.4KG247900, Pavir.3KG380000, Pavir.1NG357200, Pavir.6NG163900, Pavir.9NG233800, Pavir.9KG341000, Pavir.4NG113700, Pavir.2NG005100, Pavir.8NG217000, Pavir.9KG305100, Pavir.7KG047900, Pavir.1NG163200, Pavir.2NG187700, Pavir.6KG401900, Pavir.9NG613300, Pavir.4KG331700, Pavir.9NG162000, Pavir.2KG356600, Pavir.7NG288700, Pavir.9NG059900,
Pavir.9KG134200, Pavir.J364300, Pavir.5NG033500, Pavir.J009800, Pavir.8NG353000, Pavir.3KG083500, Pavir.4KG063800, Pavir.9NG768300, Pavir.5KG539700, Pavir.6KG023400, Pavir.9KG511500, Pavir.8KG274600, Pavir.1NG502300, Pavir.8NG091600, Pavir.1KG336100, Pavir.6NG308200, Pavir.3KG567900, Pavir.J074300, Pavir.1NG562900, Pavir.9KG021700, Pavir.1NG248600, Pavir.9KG138600, Pavir.1KG506400, Pavir.8NG230800, Pavir.2KG117900,
Pavir.1KG014100, Pavir.1KG385000, Pavir.9KG554300, Pavir.5KG123900, Pavir.2NG028600, Pavir.4NG137700, Pavir.2KG528200, Pavir.9NG709900, Pavir.J130800, Pavir.8NG205100, Pavir.9NG487600, Pavir.6NG071700, Pavir.5KG070900, Pavir.9NG077800, Pavir.9KG067100, Pavir.5KG275700, Pavir.2NG269500, Pavir.5KG023600, Pavir.1NG553700, Pavir.2NG085500, Pavir.2NG185400, Pavir.3KG449100, Pavir.5NG171900, Pavir.1KG538500, Pavir.5NG047100,
Pavir.1NG170700, Pavir.5NG526100, Pavir.7KG361400, Pavir.1NG448800, Pavir.9KG086200, Pavir.1NG285600, Pavir.7KG283500, Pavir.4NG271700, Pavir.2KG591300, Pavir.4NG186100, Pavir.J621500, Pavir.9NG681500, Pavir.9KG606100, Pavir.3NG179300, Pavir.J292400, Pavir.3KG357600, Pavir.5NG504800, Pavir.5KG708500, Pavir.J486500, Pavir.3NG266100, Pavir.4KG198200, Pavir.8NG320700, Pavir.9NG791500, Pavir.6KG337300, Pavir.5NG433000
